Methylglyoxal degradation in Hydrogenophilus thermoluteolus

Class: Secondary metabolite metabolism. Proteins placed by automatic annotation (unreviewed entries).

Sub-pathway: (R)-lactate from methylglyoxal
Step 1 of 2: lactoylglutathione lyase (EC 4.4.1.5). Genes: HPTL_0131 (A0A2Z6DVE0)
  (R)-S-lactoylglutathione = methylglyoxal + glutathione [RHEA:19069]
Step 2 of 2: hydroxyacylglutathione hydrolase (EC 3.1.2.6). Genes: gloB (HPTL_1044, A0A2Z6DY86)
  an S-(2-hydroxyacyl)glutathione + H2O = a 2-hydroxy carboxylate + glutathione + H(+) [RHEA:21864]
